MapMan bin: Cell cycle organisation > DNA replication > telomere replication > telomere integrity maintenance complex
Species: Setaria viridis
Database: MapMan bin assignment (PLAZA 5.0)
Identifier: 13.2.5.2
Parent bin: Cell cycle organisation > DNA replication > telomere replication
Child terms with annotated genes: Cell cycle organisation > DNA replication > telomere replication > telomere integrity maintenance complex > component STN1 (1); Cell cycle organisation > DNA replication > telomere replication > telomere integrity maintenance complex > component CTC1 (1)

Cell cycle organisation > DNA replication > telomere replication > telomere integrity maintenance complex > component STN1 (1):
- LOC117837503 (CST complex subunit STN1)

Cell cycle organisation > DNA replication > telomere replication > telomere integrity maintenance complex > component CTC1 (1):
LOC117843659
